MapMan bin: Protein biosynthesis > aminoacyl-tRNA synthetase activities > phenylalanine-tRNA ligase heterodimer > subunit alpha
Species: Malus domestica
Database: MapMan bin assignment (PLAZA 5.0)
Identifier: 17.2.16.1
Parent bin: Protein biosynthesis > aminoacyl-tRNA synthetase activities > phenylalanine-tRNA ligase heterodimer

Genes assigned to this bin (2):
- MD10G1076200
- MD05G1066200
